# Cysteine and methionine metabolism - Chlamydia pecorum PV3056/3
KEGG pathway cpeo00270
Organism: Chlamydia pecorum PV3056/3 (Prokaryotes > Bacteria > Chlamydiota > Chlamydia)
The steps and any description are KEGG's general ones. This genome's genes are matched to them by orthology.
Class: Metabolism > Amino acid metabolism

Cysteine and methionine are sulfur-containing amino acids. Cysteine is synthesized from serine through different pathways in different organism groups. In bacteria and plants, cysteine is converted from serine (via acetylserine) by transfer of hydrogen sulfide. In animals, methionine-derived homocysteine is used as sulfur source and its condensation product with serine (cystathionine) is converted to cysteine. Cysteine is metabolized to pyruvate in multiple routes. Methionine is an essential amino acid, which animals cannot synthesize. In bacteria and plants, methionine is synthesized from aspartate. S-Adenosylmethionine (SAM), synthesized from methionine and ATP, is a methyl group donor in many important transfer reactions including DNA methylation for regulation of gene expression. SAM may also be used to regenerate methionine in the methionine salvage pathway.

Reactions:
* 5'-Methylthioadenosine => S-Methyl-5-thio-D-ribose 1-phosphate. 5'-Methylthioadenosine + Orthophosphate <=> Adenine + S-Methyl-5-thio-D-ribose 1-phosphate (R01402, EC 2.4.2.28). Catalysed by purine-nucleoside/S-methyl-5'-thioadenosine phosphorylase / adenosine deaminase: CPE1_0406.
* L-Aspartate => 4-Phospho-L-aspartate. ATP + L-Aspartate <=> ADP + 4-Phospho-L-aspartate (R00480, EC 2.7.2.4). Catalysed by aspartate kinase: lysC (CPE1_0683).
* 4-Phospho-L-aspartate => L-Aspartate 4-semialdehyde. L-Aspartate 4-semialdehyde + Orthophosphate + NADP+ <=> 4-Phospho-L-aspartate + NADPH + H+ (R02291, EC 1.2.1.11). Catalysed by aspartate-semialdehyde dehydrogenase: asd (CPE1_0684).
* 3-Sulfino-L-alanine => 3-Sulfinylpyruvate. 3-Sulfino-L-alanine + 2-Oxoglutarate <=> 3-Sulfinylpyruvate + L-Glutamate (R02619, EC 2.6.1.1). Catalysed by aspartate aminotransferase: CPE1_0006.
* L-Cysteine <=> Mercaptopyruvate. L-Cysteine + 2-Oxoglutarate <=> Mercaptopyruvate + Glutamate (R00896, EC 2.6.1.1). Catalysed by aspartate aminotransferase: CPE1_0006.
* L-Cysteate <=> 3-Sulfopyruvate. L-Cysteate + 2-Oxoglutarate <=> 3-Sulfopyruvate + L-Glutamate (R02433, EC 2.6.1.1). Catalysed by aspartate aminotransferase: CPE1_0006.
* (2R)-3-Sulfolactate <=> 3-Sulfopyruvate. (2R)-3-Sulfolactate + NAD+ <=> 3-Sulfopyruvate + NADH + H+ (R07136, EC 1.1.1.37). Catalysed by malate dehydrogenase: mdhC (CPE1_0703).
